# Carbon fixation pathways in prokaryotes - Lactobacillus kefiranofaciens subsp. kefiranofaciens
KEGG pathway lke00720
Organism: Lactobacillus kefiranofaciens subsp. kefiranofaciens (Prokaryotes > Bacteria > Bacilli > Lactobacillus)
The steps and any description are KEGG's general ones. This genome's genes are matched to them by orthology.
Class: Metabolism > Energy metabolism

Phosphate acetyltransferase-acetate kinase pathway, acetyl-CoA => acetate (module M00579, complete in this genome):
(1) Acetyl-CoA <=> Acetyl phosphate. Acetyl-CoA + Orthophosphate <=> CoA + Acetyl phosphate (R00230, EC 2.3.1.8). Catalysed by phosphate acetyltransferase: eutD (WANG_0948).
(2) Acetyl phosphate <=> Acetate. ATP + Acetate <=> ADP + Acetyl phosphate (R00315, EC 2.7.2.1). Catalysed by acetate kinase: ackB (WANG_0287), ackB (WANG_0920), WANG_1398.

Further reactions:
Acetyl-CoA => Malonyl-CoA. ATP + Acetyl-CoA + HCO3- <=> ADP + Orthophosphate + Malonyl-CoA (R00742, EC 6.4.1.2). Catalysed by acetyl-CoA carboxylase, biotin carboxylase subunit: WANG_1772; acetyl-CoA carboxylase carboxyl transferase subunit alpha: WANG_1774; acetyl-CoA carboxylase carboxyl transferase subunit beta: WANG_1773; acetyl-CoA carboxylase biotin carboxyl carrier protein: WANG_1770.
Fumarate <=> (S)-Malate. (S)-Malate <=> Fumarate + H2O (R01082, EC 4.2.1.2). Catalysed by fumarate hydratase, class II: fumC (WANG_0757).
Acetoacetyl-CoA => Acetyl-CoA. 2 Acetyl-CoA <=> CoA + Acetoacetyl-CoA (R00238, EC 2.3.1.9). Catalysed by acetyl-CoA C-acetyltransferase: WANG_1021.
Pyruvate => Phosphoenolpyruvate. ATP + Pyruvate + H2O <=> AMP + Phosphoenolpyruvate + Orthophosphate (R00199, EC 2.7.9.2). Catalysed by pyruvate, water dikinase: pps (WANG_0455).
Formate + Tetrahydrofolate => 10-Formyltetrahydrofolate. Tetrahydrofolate + Formate + ATP <=> ADP + Orthophosphate + 10-Formyltetrahydrofolate (R00943, EC 6.3.4.3). Catalysed by formate--tetrahydrofolate ligase: purU (WANG_0524), WANG_1536.
10-Formyltetrahydrofolate => 5,10-Methenyltetrahydrofolate. 5,10-Methenyltetrahydrofolate + H2O <=> 10-Formyltetrahydrofolate + H+ (R01655, EC 3.5.4.9). Catalysed by methylenetetrahydrofolate dehydrogenase (NADP+) / methenyltetrahydrofolate cyclohydrolase: WANG_0381.
5,10-Methenyltetrahydrofolate => 5,10-Methylenetetrahydrofolate. 5,10-Methylenetetrahydrofolate + NADP+ <=> 5,10-Methenyltetrahydrofolate + NADPH (R01220, EC 1.5.1.5). Catalysed by methylenetetrahydrofolate dehydrogenase (NADP+) / methenyltetrahydrofolate cyclohydrolase: WANG_0381.
5,10-Methylenetetrahydrofolate => 5-Methyltetrahydrofolate. 5-Methyltetrahydrofolate + NAD+ <=> 5,10-Methylenetetrahydrofolate + NADH + H+ (R07168, EC 1.5.1.54). Catalysed by methylenetetrahydrofolate reductase (NADH): WANG_1785.

Modules complete in this genome:
Phosphate acetyltransferase-acetate kinase pathway, acetyl-CoA => acetate (M00579)
